folate polyglutamylation

Organism: Oryza meridionalis
Source: OmeridionalisCyc enzyme list, placed on PMN pathways by enzyme name (computationally predicted pathway/genome database)

Identifier: PWY-2161
Pathway class: Folate Biosynthesis
Evidence in the reference record: experimental

Summary (from the reference record of this pathway):
General background: Folates act as carriers of one-carbon units in bacterial, mammalian and plant tissues and have been found central to the biosynthesis of various elemental compounds, including glycine, methionine, formylmethionine, thymidylate, pantothenate and purine nucleotides [PMID 11337394]. Polyglutamylation of folates up to seven glutamates appears to be crucial since the turnover rate of those compounds is markedly increased [PMID 9190084] and meets the high demands for folates as observed in plants [PMID 11960743]. The turnover of polyglutamylated folates is realized in various pathways (see folate polyglutamylation II) ensuring the recycling and interconversion of those at high costs produced metabolites. The broad variety of folates biosynthesized in tetrahydrofolate biosynthesis II or folate transformations II form the substrates for the polyglutamylation (this pathway) and the pathway transforming the various folate species (see folate transformations I). About the pathway: Polyglutamylation probably takes place after the reduction step of dihydrofoalate to tetrahydrofolate inclusive the subsequent conversion of related derivatives. The addition of glutamate residues to folate occurs via γ-carboxy-links that represent a specific bond which cannot be cleaved by peptidases or proteases specific for α-carboxyl-linked peptide bonds and require the catalytic specificity of gamma-glutamyl hydrolase. The serine hydroxymethyltransferase converts 5,10-methylene-THF to tetrahydrofolate and possesses also a second catalytic activity converting 5,10-methenyl-tetrahydrofolate to 5-formyl-tetrahydrofolate in the presence of glycine [PMID 2201683] [PMID 1536856]. In the next reaction(s) folylpolyglutamate synthase catalyzes the stepwise formation of polyglutamates from various folates [PMID 11752472] which range from terahydrofolate polyglutamates over N10formyl-tetrahydrofolates to 5,10-methylene-tetrahydrofolates. The intermediary step of the reversible formation of N10formyl-tetrahydrofolate from tetrahydrofolate is carried out by formate-tetrahydrofolate ligase (syn. 10-formyl-THF synthetase) which has been demonstrated to possess a monofunctional activity in plants in contrast to the trifunctional complex in other eucaryotes [PMID 1644815] [PMID 12668769].

Steps:
1. a tetrahydrofolate + ATP + formate <=> an N10-formyltetrahydrofolate + ADP + phosphate (EC 6.3.4.3; FORMATETHFLIG-RXN)
   enzyme: formate:tetrahydropteroylpolyglutamate ligase, encoded by OMERI09G09640
2. an N10-formyltetrahydrofolate + L-glutamate + ATP => an N10-formyltetrahydrofolate + ADP + phosphate (EC 6.3.2.17; FORMYLTHFGLUSYNTH-RXN)
   enzyme: 10-formyl-tetrahydrofolylpolyglutamate synthetase, encoded by OMERI03G00710
3. L-serine + a tetrahydrofolate <=> glycine + a 5,10-methylenetetrahydrofolate + H2O (EC 2.1.2.1; GLYOHMETRANS-RXN)
   enzyme: 5,10-methylenetetrahydrofolate:glycine hydroxymethyltransferase, encoded by OMERI11G10530, OMERI03G30670, OMERI01G35930, OMERI05G15100
4. a 5,10-methylenetetrahydrofolate + L-glutamate + ATP => a 5,10-methylenetetrahydrofolate + ADP + phosphate (EC 6.3.2.17; RXN0-2921)
   no enzyme is linked to this step in the database
5. a tetrahydrofolate + L-glutamate + ATP => a tetrahydrofolate + ADP + phosphate (EC 6.3.2.17; FOLYLPOLYGLUTAMATESYNTH-RXN)
   enzyme: folylpoly-alpha-glutamate synthetase, encoded by OMERI03G00710

Genes (6): OMERI09G09640, OMERI03G00710, OMERI11G10530, OMERI03G30670, OMERI01G35930, OMERI05G15100
